Protoporphyrin-IX biosynthesis in Exophiala mesophila

Class: Porphyrin-containing compound metabolism. Proteins placed by automatic annotation (unreviewed entries).

Sub-pathway: 5-aminolevulinate from glycine
Step 1 of 1: 5-aminolevulinate synthase (EC 2.3.1.37). Genes: PV10_06118 (A0A0D1ZCG0)
  succinyl-CoA + glycine + H(+) = 5-aminolevulinate + CO2 + CoA [RHEA:12921]

Sub-pathway: coproporphyrinogen-III from 5-aminolevulinate
Step 1 of 4: porphobilinogen synthase (EC 4.2.1.24). Genes: PV10_08452 (A0A0D1WIW3)
  2 5-aminolevulinate = porphobilinogen + 2 H2O + H(+) [RHEA:24064]
Step 4 of 4: uroporphyrinogen decarboxylase (EC 4.1.1.37). Genes: PV10_01186 (A0A0D1ZSB3)
  uroporphyrinogen III + 4 H(+) = coproporphyrinogen III + 4 CO2 [RHEA:19865]
  uroporphyrinogen I + 4 H(+) = coproporphyrinogen I + 4 CO2 [RHEA:31239]

Sub-pathway: protoporphyrin-IX from protoporphyrinogen-IX
Step 1 of 1: protoporphyrinogen oxidase (EC 1.3.3.4). Genes: PV10_06443 (A0A0D1ZB94)
  protoporphyrinogen IX + 3 O2 = protoporphyrin IX + 3 H2O2 [RHEA:25576]

Not placed at a step:
Other members. Genes: PV10_05107 (A0A0D1WX22), PV10_08611 (A0A0D1Z509), PV10_00127 (A0A0D1ZNK3)
